Pathway: Chemical carcinogenesis - reactive oxygen species - Dipodomys ordii (Ord's kangaroo rat)
KEGG pathway dord05208
Organism: Dipodomys ordii (Ord's kangaroo rat) (Eukaryotes > Animals > Mammals > Rodents)
Genes are placed on KEGG's reference pathway by orthology. The organism may not use every step.
Class: Human Diseases > Cancer: overview

Interactions and regulation (reference wiring, genes placed by orthology):
- Key: -> activation, -| inhibition, => induced expression, =| repressed expression, --- binding, -+- dissociation, ..> indirect effect, -/- lost interaction, ... state change.
- Methanearsonous acid -| Sdha group (Sdha, Sdhb, Sdhc, Sdhd); Cox7a2l group (Cox7a2l, 105982358 [COX5A], 105988216 [COX5B], 105992451 [COX6A], 105993119 [COX6B], 105993116 [COX7A], 105985338 [COX7C], 105989205 [COX8])
- Dimethylarsinous acid -| Sdha group
- Cadmium -| 105993168 [UQCRFS1] group (105993168 [UQCRFS1], 105994609 [QCR1], 105982209 [QCR2], 105986007 [QCR6], 105982750 [QCR7], 105996728 [QCR8], 105984221 [QCR9], 105990368 [QCR10])
- Cadmium =| Sod1 (indirect effect)
- DDT -| Sod1 (indirect effect)
- Lead -| Sod1; Cat
- Benzo[a]pyrene -> Ahr
- Ahr => 105982352 [CYP1A1]; 105986861 [CYP1B1]
- 2,3,7,8-Tetrachlorodibenzodioxin -> Ahr
- 2,2',4,4'-Tetrabromodiphenyl ether => the complex of 106000544 [NOX4] + 105983000 [CYBA] (indirect effect)
- the complex of 106000544 [NOX4] + 105983000 [CYBA] -> Superoxide
- 4-(N-Nitrosomethylamino)-1-(3-pyridyl)-1-butanone => the complex of 105983000 [CYBA] + Ncf1 + Ncf2 + Nox1 (indirect effect)
- the complex of 105983000 [CYBA] + Ncf1 + Ncf2 + Nox1 -> Superoxide
- Egf -> Egfr
- Egfr -> Grb2; Pik3r1 group (Pik3r1, Pik3r3, Pik3cd, Pik3cb, Pik3ca, 106000559 [PIK3CA_B_D])
- Grb2 -> Sos2/Sos1
- Sos2/Sos1 -> Hras/Kras/Nras
- Hras/Kras/Nras -> Braf/Raf1/Araf; Mapk13/Mapk14/105992729 [P38]
- Braf/Raf1/Araf -> Map2k1/Map2k2 (phosphorylation)
- Map2k1/Map2k2 -> Mapk3/Mapk1 (phosphorylation)
- Mapk3/Mapk1 -> Fos
- Mapk13/Mapk14/105992729 [P38] -> Fos
- Pik3r1 group -> Rac1
- Pik3r1 group -> Phosphatidylinositol-3,4,5-trisphosphate
- Rac1 -> the complex of 105983000 [CYBA] + Ncf1 + Ncf2 + Nox1
- Phosphatidylinositol-3,4,5-trisphosphate -| Pten (dephosphorylation)
- Phosphatidylinositol-3,4,5-trisphosphate -> Akt1/Akt3/Akt2; Pdpk1
- Akt1/Akt3/Akt2 -| Foxo3; Bad (phosphorylation)
- Pdpk1 -> Akt1/Akt3/Akt2 (phosphorylation)
- Hgf -> Met
- Met -> Pik3r1 group; Grb2
- Benzo[a]pyrene => the complex of 105983000 [CYBA] + Ncf1 + Ncf2 + Nox1 (indirect effect)
- Reactive oxygen species -| Pten; Ptpn1; Ptprj group (Ptprj, Acp1, Ptpn11, 105996622 [ACP1]); Keap1
- Reactive oxygen species -> Map3k5; Chuk/Ikbkb/Ikbkg; Pld2/Pld1; Map3k14; Hif1a
- Map3k5 -> Map2k4/Map2k7; Mapk13/Mapk14/105992729 [P38]
- Map2k4/Map2k7 -> Mapk10/Mapk9/Mapk8 (phosphorylation)
- Mapk10/Mapk9/Mapk8 -> Fos
- Ptpn1 -| Met (dephosphorylation)
- Ptprj group -| Src; Ptk2
- Src -> Abl1/Abl2
- Src -> Prkcd (phosphorylation)
- Prkcd -> Prkd3/Prkd2/Prkd1 (phosphorylation)
- Prkd3/Prkd2/Prkd1 -> Chuk/Ikbkb/Ikbkg
- Chuk/Ikbkb/Ikbkg phosphorylates Nfkbia
- Abl1/Abl2 -> Prkd3/Prkd2/Prkd1 (phosphorylation)
- Map3k14 -> Rela/Nfkb1
- Pld2/Pld1 -> Prkd3/Prkd2/Prkd1
- Keap1 -| Nfe2l2
- Nfe2l2 => Nqo1; Hmox1; Akr1a1
- the complex of Hif1a + Arnt => 105987731 [VEGFA]/105987800 [VEGFA]

Genes:
- Akr1a1 (105986123): alcohol dehydrogenase [NADP(+)] [K00002; EC 1.1.1.2]
- 105994102: carbonyl reductase [NADPH] 1 isoform X1 [K00079; EC 1.1.1.184, 1.1.1.189, 1.1.1.197]
- Sdha (105983836): succinate dehydrogenase [ubiquinone] flavoprotein subunit, mitochondrial [K00234; EC 1.3.5.1]
- Sdhb (105999999): succinate dehydrogenase [ubiquinone] iron-sulfur subunit, mitochondrial [K00235; EC 1.3.5.1]
- Sdhc (105996544): succinate dehydrogenase (ubiquinone) cytochrome b560 subunit [K00236]
- Sdhd (105980779): succinate dehydrogenase (ubiquinone) membrane anchor subunit [K00237]
- Nqo1 (105983090): NAD(P)H dehydrogenase [quinone] 1 [K00355; EC 1.6.5.2]
- 105993168: cytochrome b-c1 complex subunit Rieske, mitochondrial [K00411; EC 7.1.1.8]
- 105994609: ubiquinol-cytochrome c reductase core subunit 1 [K00414]
- 105982209: ubiquinol-cytochrome c reductase core subunit 2 [K00415]
- 105986007: ubiquinol-cytochrome c reductase subunit 6 [K00416]
- 105982750: ubiquinol-cytochrome c reductase subunit 7 [K00417]
- 105996728: ubiquinol-cytochrome c reductase subunit 8 [K00418]
- 105984221: ubiquinol-cytochrome c reductase subunit 9 [K00419]
- 105990368: ubiquinol-cytochrome c reductase subunit 10 [K00420]
- Hmox1 (105992110): heme oxygenase 1 [K00510; EC 1.14.14.18]
- 105984148: glutathione S-transferase theta-4 [K00799; EC 2.5.1.18]
- 105984357: glutathione S-transferase theta-1-like [K00799; EC 2.5.1.18]
- 105984364: glutathione S-transferase theta-1-like isoform X1 [K00799; EC 2.5.1.18]
- Gsto2 (105986657): glutathione S-transferase omega-2 [K00799; EC 2.5.1.18]
- Gsto1 (105986770): glutathione S-transferase omega-1 [K00799; EC 2.5.1.18]
- Gsta4 (105987712): glutathione S-transferase A4 [K00799; EC 2.5.1.18]
- 105987713: glutathione S-transferase A4-like [K00799; EC 2.5.1.18]
- 105987814: glutathione S-transferase A3-like [K00799; EC 2.5.1.18]
- 105987815: glutathione S-transferase A1 [K00799; EC 2.5.1.18]
- Mgst3 (105989689): microsomal glutathione S-transferase 3 [K00799; EC 2.5.1.18]
- Mgst1 (105992227): microsomal glutathione S-transferase 1 [K00799; EC 2.5.1.18]
- Mgst2 (105995680): microsomal glutathione S-transferase 2 [K00799; EC 2.5.1.18]
- 105997418: glutathione S-transferase Mu 2-like [K00799; EC 2.5.1.18]
- 105997419: glutathione S-transferase Mu 1-like [K00799; EC 2.5.1.18]
- 105997436: glutathione S-transferase Mu 2 [K00799; EC 2.5.1.18]
- 105997437: glutathione S-transferase Mu 1-like [K00799; EC 2.5.1.18]
- 105997438: glutathione S-transferase Mu 1-like isoform X1 [K00799; EC 2.5.1.18]
- 105997439: glutathione S-transferase Mu 1-like [K00799; EC 2.5.1.18]
- 105997442: glutathione S-transferase Mu 2 [K00799; EC 2.5.1.18]
- 105997443: glutathione S-transferase Mu 1-like [K00799; EC 2.5.1.18]
- Gstm3 (105997484): glutathione S-transferase Mu 3 [K00799; EC 2.5.1.18]
- Pik3cd (105999080): phosphatidylinositol 4,5-bisphosphate 3-kinase catalytic subunit delta isoform isoform X1 [K00922; EC 2.7.1.153]
- Pik3cb (105999614): phosphatidylinositol 4,5-bisphosphate 3-kinase catalytic subunit beta isoform [K00922; EC 2.7.1.153]
- 106000559: phosphatidylinositol 4,5-bisphosphate 3-kinase catalytic subunit delta isoform-like isoform X1 [K00922; EC 2.7.1.153]
- Pik3ca (106001473): phosphatidylinositol 4,5-bisphosphate 3-kinase catalytic subunit alpha isoform isoform X1 [K00922; EC 2.7.1.153]
- Pten (105986227): phosphatidylinositol 3,4,5-trisphosphate 3-phosphatase and dual-specificity protein phosphatase PTEN [K01110; EC 3.1.3.16, 3.1.3.48, 3.1.3.67]
- Pld2 (105983544): phospholipase D2 isoform X1 [K01115; EC 3.1.4.4]
- Pld1 (105985564): phospholipase D1 [K01115; EC 3.1.4.4]
- 106001117: epoxide hydrolase 1-like [K01253; EC 3.3.2.9]
- Atp5pb (105991938): F-type H+-transporting ATPase subunit b [K02127]
- Atp5mc1 (105980099): F-type H+-transporting ATPase subunit c [K02128]
- Atp5mc3 (105996360): F-type H+-transporting ATPase subunit c [K02128]
- Atp5mc2 (105997958): F-type H+-transporting ATPase subunit c [K02128]
- Atp5pf (105996814): F-type H+-transporting ATPase subunit 6 [K02131]
- Atp5f1a (105984640): F-type H+-transporting ATPase subunit alpha [K02132]
- Atp5f1b (105989404): ATP synthase subunit beta, mitochondrial [K02133; EC 7.1.2.2]
- Atp5f1d (105990324): F-type H+-transporting ATPase subunit delta [K02134]
- Atp5f1e (105991684): F-type H+-transporting ATPase subunit epsilon [K02135]
- Atp5f1c (105980508): F-type H+-transporting ATPase subunit gamma [K02136]
- Atp5po (105994120): F-type H+-transporting ATPase subunit O [K02137]
- Bad (105989249): bcl2-associated agonist of cell death isoform X1 [K02158]
- 105982358: cytochrome c oxidase subunit 5a [K02264]
- 105988216: cytochrome c oxidase subunit 5b [K02265]
- 105992451: cytochrome c oxidase subunit 6A1, mitochondrial [K02266]
- 105993119: cytochrome c oxidase subunit 6B1 [K02267]
- Cox7a2l (105986822): cytochrome c oxidase subunit 7A-related protein, mitochondrial [K02270]
- 105993116: cytochrome c oxidase subunit 7A1, mitochondrial isoform X1 [K02270]
- 105985338: cytochrome c oxidase subunit 7c [K02272]
- 105989205: cytochrome c oxidase subunit 8A, mitochondrial [K02273]
- Nfkb1 (105991225): nuclear factor NF-kappa-B p105 subunit [K02580]
- Pik3r1 (105985370): phosphatidylinositol 3-kinase regulatory subunit alpha isoform X1 [K02649]
- Pik3r3 (105986178): phosphatidylinositol 3-kinase regulatory subunit gamma [K02649]
- Hras (105998617): GTPase HRas isoform X1 [K02833]
- Sos2 (105982575): son of sevenless homolog 2 [K03099]
- Sos1 (105986795): son of sevenless homolog 1 [K03099]
- Cat (105988116): catalase [K03781; EC 1.11.1.6]
- Ndufs1 (105980424): LOW QUALITY PROTEIN: NADH-ubiquinone oxidoreductase 75 kDa subunit, mitochondrial [K03934; EC 7.1.1.2]
- Ndufs2 (105996536): NADH dehydrogenase [ubiquinone] iron-sulfur protein 2, mitochondrial [K03935; EC 7.1.1.2]
- Ndufs3 (105996018): NADH dehydrogenase [ubiquinone] iron-sulfur protein 3, mitochondrial [K03936; EC 7.1.1.2]
- 106002430: NADH dehydrogenase [ubiquinone] iron-sulfur protein 3, mitochondrial [K03936; EC 7.1.1.2]
- Ndufs4 (105987397): NADH dehydrogenase (ubiquinone) Fe-S protein 4 [K03937]
- Ndufs5 (105986082): NADH dehydrogenase (ubiquinone) Fe-S protein 5 [K03938]
- Ndufs6 (105983781): NADH dehydrogenase (ubiquinone) Fe-S protein 6 [K03939]
- Ndufs7 (105990499): NADH dehydrogenase [ubiquinone] iron-sulfur protein 7, mitochondrial isoform X1 [K03940; EC 7.1.1.2]
- Ndufs8 (105989165): NADH dehydrogenase [ubiquinone] iron-sulfur protein 8, mitochondrial [K03941; EC 7.1.1.2]
- Ndufv1 (105989244): NADH dehydrogenase [ubiquinone] flavoprotein 1, mitochondrial [K03942; EC 7.1.1.2]
- 105985350: LOW QUALITY PROTEIN: NADH dehydrogenase [ubiquinone] flavoprotein 2, mitochondrial-like [K03943; EC 7.1.1.2]
- 105985364: LOW QUALITY PROTEIN: NADH dehydrogenase [ubiquinone] flavoprotein 2, mitochondrial-like [K03943; EC 7.1.1.2]
- 105999149: LOW QUALITY PROTEIN: NADH dehydrogenase [ubiquinone] flavoprotein 2, mitochondrial-like [K03943; EC 7.1.1.2]
- Ndufv2 (106001293): NADH dehydrogenase [ubiquinone] flavoprotein 2, mitochondrial [K03943; EC 7.1.1.2]
- Ndufv3 (105993991): NADH dehydrogenase (ubiquinone) flavoprotein 3 [K03944]
- Ndufa1 (105988285): NADH dehydrogenase (ubiquinone) 1 alpha subcomplex subunit 1 [K03945]
- Ndufa2 (105988719): NADH dehydrogenase (ubiquinone) 1 alpha subcomplex subunit 2 [K03946]
- Ndufa3 (105994336): NADH dehydrogenase (ubiquinone) 1 alpha subcomplex subunit 3 [K03947]
- Coxfa4 (105988414): NADH dehydrogenase (ubiquinone) 1 alpha subcomplex subunit 4 [K03948]
- Coxfa4l2 (105989873): NADH dehydrogenase (ubiquinone) 1 alpha subcomplex subunit 4 [K03948]
- Ndufa5 (105988419): NADH dehydrogenase (ubiquinone) 1 alpha subcomplex subunit 5 [K03949]
- Ndufa6 (105991969): NADH dehydrogenase (ubiquinone) 1 alpha subcomplex subunit 6 [K03950]
- Ndufa7 (105998753): NADH dehydrogenase (ubiquinone) 1 alpha subcomplex subunit 7 [K03951]
- Ndufa8 (105996106): NADH dehydrogenase (ubiquinone) 1 alpha subcomplex subunit 8 [K03952]
- Ndufa9 (105991041): NADH dehydrogenase (ubiquinone) 1 alpha subcomplex subunit 9 [K03953]
- Ndufa10 (106000790): NADH dehydrogenase (ubiquinone) 1 alpha subcomplex subunit 10 [K03954]
- Ndufab1 (105981818): NADH dehydrogenase (ubiquinone) 1 alpha/beta subcomplex 1, acyl-carrier protein [K03955]
- Ndufa11 (105990494): NADH dehydrogenase (ubiquinone) 1 alpha subcomplex subunit 11 [K03956]
- Ndufb1 (105985899): NADH dehydrogenase (ubiquinone) 1 beta subcomplex subunit 1 [K03957]
- Ndufb2 (105989469): NADH dehydrogenase (ubiquinone) 1 beta subcomplex subunit 2 [K03958]
- Ndufb3 (105994391): NADH dehydrogenase (ubiquinone) 1 beta subcomplex subunit 3 [K03959]
- Ndufb4 (105988003): NADH dehydrogenase (ubiquinone) 1 beta subcomplex subunit 4 [K03960]
- Ndufb5 (105998854): NADH dehydrogenase (ubiquinone) 1 beta subcomplex subunit 5 [K03961]
- 105985285: NADH dehydrogenase (ubiquinone) 1 beta subcomplex subunit 6 [K03962]
- Ndufb6 (105993432): NADH dehydrogenase (ubiquinone) 1 beta subcomplex subunit 6 [K03962]
- Ndufb7 (105999262): NADH dehydrogenase (ubiquinone) 1 beta subcomplex subunit 7 [K03963]
- Ndufb8 (105986748): NADH dehydrogenase (ubiquinone) 1 beta subcomplex subunit 8 [K03964]
- Ndufb9 (106001772): NADH dehydrogenase (ubiquinone) 1 beta subcomplex subunit 9 [K03965]
- Ndufb10 (105981905): NADH dehydrogenase (ubiquinone) 1 beta subcomplex subunit 10 [K03966]
- Ndufc1 (105995692): NADH dehydrogenase (ubiquinone) 1 subunit C1 [K03967]
- Ndufc2 (105983863): NADH dehydrogenase (ubiquinone) 1 subunit C2 [K03968]
- Egf (105991200): pro-epidermal growth factor [K04357]
- Egfr (106000675): epidermal growth factor receptor [K04361; EC 2.7.10.1]
- Grb2 (106003155): growth factor receptor-bound protein 2 [K04364]
- Braf (105989470): serine/threonine-protein kinase B-raf [K04365; EC 2.7.11.1]
- Raf1 (105981244): RAF proto-oncogene serine/threonine-protein kinase [K04366; EC 2.7.11.1]
- Map2k1 (105981136): dual specificity mitogen-activated protein kinase kinase 1 [K04368; EC 2.7.12.2]
- Map2k2 (105990471): dual specificity mitogen-activated protein kinase kinase 2 [K04369; EC 2.7.12.2]
- Mapk3 (105981830): mitogen-activated protein kinase 3 [K04371; EC 2.7.11.24]
- Mapk1 (105997225): mitogen-activated protein kinase 1 [K04371; EC 2.7.11.24]
- Fos (105986734): proto-oncogene c-Fos [K04379]
- Rac1 (105990882): ras-related C3 botulinum toxin substrate 1 [K04392]
- Map3k5 (105993516): mitogen-activated protein kinase kinase kinase 5 [K04426; EC 2.7.11.25]
- Map2k4 (105983268): dual specificity mitogen-activated protein kinase kinase 4 [K04430; EC 2.7.12.2]
- Map2k7 (105998779): dual specificity mitogen-activated protein kinase kinase 7 isoform X1 [K04431; EC 2.7.12.2]
- Mapk10 (105988509): mitogen-activated protein kinase 10 isoform X1 [K04440; EC 2.7.11.24]
- Mapk9 (105996777): mitogen-activated protein kinase 9 isoform X1 [K04440; EC 2.7.11.24]
- Mapk8 (105998906): mitogen-activated protein kinase 8 isoform X1 [K04440; EC 2.7.11.24]
- 105992729: mitogen-activated protein kinase 12 [K04441; EC 2.7.11.24]
- Mapk13 (105995746): mitogen-activated protein kinase 13 [K04441; EC 2.7.11.24]
- Mapk14 (105995771): mitogen-activated protein kinase 14 isoform X1 [K04441; EC 2.7.11.24]
- Akt1 (105983045): RAC-alpha serine/threonine-protein kinase [K04456; EC 2.7.11.1]
- Akt3 (105986533): RAC-gamma serine/threonine-protein kinase isoform X1 [K04456; EC 2.7.11.1]
- Akt2 (105998099): RAC-beta serine/threonine-protein kinase [K04456; EC 2.7.11.1]
- Map3k14 (105997576): mitogen-activated protein kinase kinase kinase 14 isoform X1 [K04466; EC 2.7.11.25]
- Chuk (105986731): inhibitor of nuclear factor kappa-B kinase subunit alpha isoform X1 [K04467; EC 2.7.11.10]
- Sod2 (105991830): superoxide dismutase [Mn], mitochondrial isoform X1 [K04564; EC 1.15.1.1]
- Sod1 (105994099): superoxide dismutase [Cu-Zn] [K04565; EC 1.15.1.1]
- Nfkbia (105982592): NF-kappa-B inhibitor alpha [K04734]
- Rela (105989242): transcription factor p65 isoform X1 [K04735]
- Met (105988408): hepatocyte growth factor receptor [K05099; EC 2.7.10.1]
- 105987731: vascular endothelial growth factor A [K05448]
- 105987800: vascular endothelial growth factor A [K05448]
- Hgf (105992969): hepatocyte growth factor isoform X1 [K05460]
- Nfe2l2 (105996138): nuclear factor erythroid 2-related factor 2 [K05638]
- Ptpn1 (105991691): tyrosine-protein phosphatase non-receptor type 1 [K05696; EC 3.1.3.48]
- Ptprj (105996062): receptor-type tyrosine-protein phosphatase eta [K05698; EC 3.1.3.48]
- Src (105981781): proto-oncogene tyrosine-protein kinase Src [K05704; EC 2.7.10.2]
- Ptk2 (105992308): focal adhesion kinase 1 [K05725; EC 2.7.10.2]
- Vdac1 (105996772): voltage-dependent anion-selective channel protein 1 [K05862]
- Slc25a5 (105988303): ADP/ATP translocase 2 [K05863]
- Slc25a4 (105992756): ADP/ATP translocase 1 [K05863]
- Slc25a31 (105999757): ADP/ATP translocase 4 [K05863]
- Prkcd (105996605): protein kinase C delta type [K06068; EC 2.7.11.13]
- Prkd3 (105983567): serine/threonine-protein kinase D3 [K06070; EC 2.7.11.13]
- Prkd2 (105998079): serine/threonine-protein kinase D2 [K06070; EC 2.7.11.13]
- Prkd1 (105998659): serine/threonine-protein kinase D1 [K06070; EC 2.7.11.13]
- Pdpk1 (105982143): 3-phosphoinositide-dependent protein kinase 1 isoform X1 [K06276; EC 2.7.11.1]
- Abl1 (105989403): tyrosine-protein kinase ABL1 [K06619; EC 2.7.10.2]
- Ikbkb (105991714): inhibitor of nuclear factor kappa-B kinase subunit beta [K07209; EC 2.7.11.10]
- Ikbkg (106000155): NF-kappa-B essential modulator isoform X1 [K07210]
- Ptpn11 (105990684): tyrosine-protein phosphatase non-receptor type 11 isoform X1 [K07293; EC 3.1.3.48]
- 105982352: cytochrome P450 1A1 [K07408; EC 1.14.14.1]
- 105982353: LOW QUALITY PROTEIN: cytochrome P450 1A2 [K07409; EC 1.14.14.1]
- 105982354: LOW QUALITY PROTEIN: cytochrome P450 1A2-like [K07409; EC 1.14.14.1]
- 105982355: cytochrome P450 1A2-like [K07409; EC 1.14.14.1]
- 105986861: cytochrome P450 1B1 [K07410; EC 1.14.14.1]
- 105998603: cytochrome P450 2E1-like isoform X1 [K07415; EC 1.14.14.-]
- 106000254: cytochrome P450 2E1 [K07415; EC 1.14.14.-]
- 106001755: LOW QUALITY PROTEIN: cytochrome P450 2E1-like [K07415; EC 1.14.14.-]
- 105998029: LOW QUALITY PROTEIN: cytochrome P450 2F5-like [K07416; EC 1.14.14.1]
- 106000879: cytochrome P450 2F2 [K07416; EC 1.14.14.1]
- As3mt (105986637): arsenite methyltransferase [K07755; EC 2.1.1.137]
- Kras (105992272): GTPase KRas isoform X1 [K07827]
- Nras (105991947): GTPase NRas [K07828]
- Nox1 (105999923): NADPH oxidase 1 [K08008]
- 105983000: cytochrome b-245 light chain [K08009]
- Ncf2 (105985293): neutrophil cytosolic factor 2 [K08010]
- Ncf1 (105998497): neutrophil cytosolic factor 1 [K08011]
- Hif1a (105985239): hypoxia-inducible factor 1-alpha [K08268]
- Ephx2 (105991601): bifunctional epoxide hydrolase 2 [K08726; EC 3.3.2.10, 3.1.3.76]
- Araf (106000303): serine/threonine-protein kinase A-Raf [K08845; EC 2.7.11.1]
- Abl2 (105985112): Abelson tyrosine-protein kinase 2 [K08887; EC 2.7.10.2]
- Ahr (105991401): aryl hydrocarbon receptor [K09093]
- Arnt (105984727): aryl hydrocarbon receptor nuclear translocator [K09097]
- Foxo3 (105990105): forkhead box protein O3 [K09408]
- Ppif (105992650): peptidyl-prolyl cis-trans isomerase F, mitochondrial [K09565; EC 5.2.1.8]
- Keap1 (105999069): kelch-like ECH-associated protein 1 [K10456]
- Ndufb11 (106000312): NADH dehydrogenase (ubiquinone) 1 beta subcomplex subunit 11 [K11351]
- Ndufa12 (105990858): NADH dehydrogenase (ubiquinone) 1 alpha subcomplex subunit 12 [K11352]
- Lpo (105983252): lactoperoxidase [K12550; EC 1.11.1.7]
- 105996622: low molecular weight phosphotyrosine protein phosphatase-like [K14394; EC 3.1.3.2, 3.1.3.48]
- Acp1 (106001126): low molecular weight phosphotyrosine protein phosphatase isoform X1 [K14394; EC 3.1.3.2, 3.1.3.48]
- Slc26a1 (105991335): solute carrier family 26 (sulfate anion transporter), member 1 [K14700]
- Slc26a2 (105992594): solute carrier family 26 (sulfate anion transporter), member 2 [K14701]
- Slc26a9 (105986478): solute carrier family 26 (sulfate anion transporter), member 9 [K14706]
- Vdac2 (105992684): voltage-dependent anion-selective channel protein 2 [K15040]
- Vdac3 (105993234): voltage-dependent anion-selective channel protein 3 [K15041]
- 106000544: NADPH oxidase 4 [K21423; EC 1.6.3.-]
- Ephx3 (105994648): epoxide hydrolase 3 [K22368; EC 3.3.2.10]
- Ephx4 (105987115): epoxide hydrolase 4 [K22369; EC 3.3.-.-]
